DTMP biosynthesis via salvage pathway in Tetraodon nigroviridis

Class: Pyrimidine metabolism. Proteins placed by automatic annotation (unreviewed entries).

Sub-pathway: dTMP from thymine
Step 1 of 2: thymidine phosphorylase (EC 2.4.2.4); pyrimidine-nucleoside phosphorylase (EC 2.4.2.2). Genes: ENSTNIG00000002865.1 (H3CB09)
  thymidine + phosphate = 2-deoxy-alpha-D-ribose 1-phosphate + thymine [RHEA:16037]
